L-leucine biosynthesis in Deinococcus detaillensis

Class: Amino-acid biosynthesis. Proteins placed by automatic annotation (unreviewed entries).

Sub-pathway: L-leucine from 3-methyl-2-oxobutanoate
Step 1 of 4: 2-isopropylmalate synthase (EC 2.3.3.13). Genes: leuA (FNU79_10320, A0A553UWN7)
  3-methyl-2-oxobutanoate + acetyl-CoA + H2O = (2S)-2-isopropylmalate + CoA + H(+) [RHEA:21524]
Step 2 of 4: 3-isopropylmalate dehydratase (EC 4.2.1.33). Genes: leuC (FNU79_12925, A0A553US17), leuD (FNU79_06550, A0A553V319), leuC (FNU79_06560, A0A553V338)
  (2R,3S)-3-isopropylmalate = (2S)-2-isopropylmalate [RHEA:32287]
Step 3 of 4: 3-isopropylmalate dehydrogenase (EC 1.1.1.85). Genes: leuB (FNU79_06545, A0A553V2Y0)
  (2R,3S)-3-isopropylmalate + NAD(+) = 4-methyl-2-oxopentanoate + CO2 + NADH [RHEA:32271]
